L-valine biosynthesis in Bacteroides muris (ex Afrizal et al. 2022)

Class: Amino-acid biosynthesis. Proteins placed by automatic annotation (unreviewed entries).

Sub-pathway: L-valine from pyruvate
Step 1 of 4: acetolactate synthase (EC 2.2.1.6). Genes: ilvB (E5355_07490, A0A4S2B033), ilvN (E5355_07485, A0A4S2B0P0)
  2 pyruvate + H(+) = (2S)-2-acetolactate + CO2 [RHEA:25249]
Step 3 of 4: dihydroxy-acid dehydratase (EC 4.2.1.9). Genes: ilvD (E5355_07495, A0A4S2B1S0)
  (2R,3R)-2,3-dihydroxy-3-methylpentanoate = (S)-3-methyl-2-oxopentanoate + H2O [RHEA:27694]
  (2R)-2,3-dihydroxy-3-methylbutanoate = 3-methyl-2-oxobutanoate + H2O [RHEA:24809]
Step 4 of 4: branched-chain-amino-acid transaminase (EC 2.6.1.42). Genes: E5355_10620 (A0A4S2AVD0)
  L-leucine + 2-oxoglutarate = 4-methyl-2-oxopentanoate + L-glutamate [RHEA:18321]
  L-valine + 2-oxoglutarate = 3-methyl-2-oxobutanoate + L-glutamate [RHEA:24813]
  L-isoleucine + 2-oxoglutarate = (S)-3-methyl-2-oxopentanoate + L-glutamate [RHEA:24801]

Not placed at a step:
Other members. Genes: ilvC (E5355_07475, A0A4S2AZR2)
